Isopentenyl diphosphate biosynthesis via mevalonate pathway in Suttonella indologenes

Class: Isoprenoid biosynthesis. Proteins placed by automatic annotation (unreviewed entries).

Other members. Genes: NCTC10717_00929 (A0A380MX52), NCTC10717_01485 (A0A380N0R3)
